A KEGG organism pathway
Organism: Polaromonas naphthalenivorans (Prokaryotes > Bacteria > Betaproteobacteria > Polaromonas)
The steps and any description are KEGG's general ones. This genome's genes are matched to them by orthology.

[Reactions]
* L-Aspartate => 4-Phospho-L-aspartate. ATP + L-Aspartate <=> ADP + 4-Phospho-L-aspartate (R00480, EC 2.7.2.4). Catalysed by aspartate kinase: Pnap_2889.
* Sulfate => Adenylyl sulfate. ATP + Sulfate <=> Diphosphate + Adenylyl sulfate (R00529, EC 2.7.7.4). Catalysed by sulfate adenylyltransferase subunit 1: Pnap_2431; sulfate adenylyltransferase subunit 2: Pnap_2430.
* Pyruvate + L-Aspartate 4-semialdehyde => (2S,4S)-4-Hydroxy-2,3,4,5-tetrahydrodipicolinate. L-Aspartate 4-semialdehyde + Pyruvate <=> (2S,4S)-4-Hydroxy-2,3,4,5-tetrahydrodipicolinate + H2O (R10147, EC 4.3.3.7). Catalysed by 4-hydroxy-tetrahydrodipicolinate synthase: Pnap_1196, Pnap_3437.
* (2S,4S)-4-Hydroxy-2,3,4,5-tetrahydrodipicolinate => 2,3,4,5-Tetrahydrodipicolinate. 2,3,4,5-Tetrahydrodipicolinate + NAD+ + H2O <=> (2S,4S)-4-Hydroxy-2,3,4,5-tetrahydrodipicolinate + NADH + H+ (R04198, EC 1.17.1.8). Catalysed by 4-hydroxy-tetrahydrodipicolinate reductase: Pnap_3789.
* (2S,4S)-4-Hydroxy-2,3,4,5-tetrahydrodipicolinate => 2,3,4,5-Tetrahydrodipicolinate. 2,3,4,5-Tetrahydrodipicolinate + NADP+ + H2O <=> (2S,4S)-4-Hydroxy-2,3,4,5-tetrahydrodipicolinate + NADPH + H+ (R04199, EC 1.17.1.8). Catalysed by 4-hydroxy-tetrahydrodipicolinate reductase: Pnap_3789.
* (S)-4-Hydroxymandelate => 4-Hydroxyphenylglyoxylate. (S)-4-Hydroxymandelate + Oxygen <=> 4-Hydroxyphenylglyoxylate + Hydrogen peroxide (R06633, EC 1.1.3.46). Catalysed by 4-hydroxymandelate oxidase: Pnap_2560.

[Other genes on the map]
* Pnap_3042: aspartate semialdehyde dehydrogenase [K00133; EC 1.2.1.11]

The pathway described above: Monobactam biosynthesis - Polaromonas naphthalenivorans
KEGG pathway pna00261
Class: Metabolism > Biosynthesis of other secondary metabolites
